One subsystem of EMBL GEMs Algoriphagus aquimarinus DSM 23399, a genome-scale metabolic model of Algoriphagus aquimarinus DSM 23399: 5 reactions and 2 genes.
The model file names no subsystems; reactions are grouped by the subsystem or pathway that their identifiers have in BiGG, VMH, KEGG or MetaCyc, so a group may be only a fragment of its pathway.

reaction | equation | compartment | EC | gene rule | PMID
3-hydroxyacyl-CoA dehydratase (3-hydroxyisobutyryl-CoA) (mitochondria) | H2O + 2-Methylprop-2-enoyl-CoA → (S)-3-Hydroxyisobutyryl-CoA | cytosol | 4.2.1.17 | - | -
2 Methylprop 2 enoyl CoA  2 Methylbut 2 enoyl CoA | H2O + Trans-2-Methylbut-2-enoyl-CoA ⇌ (S)-3-Hydroxy-2-methylbutyryl-CoA | cytosol | 4.2.1.17 | - | -
3 hydroxyacyl CoA dehydrogenase  2 Methylacetoacetyl CoA | NAD+ + (S)-3-Hydroxy-2-methylbutyryl-CoA ⇌ H+ + NADH + 2-Methyl-3-acetoacetyl-CoA | cytosol | 1.1.1.35 | WP_092894375.1 | -
2-Methylacetyl-CoA thiolase | CoA + 2-Methyl-3-acetoacetyl-CoA → Acetyl-CoA + Propanoyl-CoA | cytosol | 2.3.1.9 | WP_092894374.1 | -
2-oxoisovalerate dehydrogenase (acylating; 3-methyl-2-oxopentanoate) | (S)-3-Methyl-2-oxopentanoate + CoA + NAD+ → CO2 + NADH + 2-Methylbutanoyl-CoA | cytosol | 1.2.1.25 | - | -

Subsystem: Valine, leucine and isoleucine degradation